A KEGG organism pathway
Organism: Planctopirus ephydatiae (Prokaryotes > Bacteria > Planctomycetota > Planctopirus)
Genes are placed on KEGG's reference pathway by orthology. The organism may not use every step.

## Reactions
  Nitric oxide => Nitrous oxide. 2 Nitric oxide + 2 Ferrocytochrome c + 2 H+ <=> Nitrous oxide + 2 Ferricytochrome c + H2O (R00294, EC 1.7.2.5). Catalysed by nitric oxide reductase subunit B: norB (Spb1_22350).
  Ammonia => L-Glutamine. ATP + L-Glutamate + Ammonia <=> ADP + Orthophosphate + L-Glutamine (R00253, EC 6.3.1.2). Catalysed by glutamine synthetase: glnA_1 (Spb1_14670), glnA_2 (Spb1_27440).
  L-Glutamate <=> Ammonia. L-Glutamate + NADP+ + H2O <=> 2-Oxoglutarate + Ammonia + NADPH + H+ (R00248, EC 1.4.1.13). Catalysed by glutamate synthase (NADPH) large chain: gltB_2 (Spb1_34570); glutamate synthase (NADPH) small chain: gltB_1 (Spb1_34560).
  L-Glutamine => L-Glutamate. 2 L-Glutamate + NADP+ <=> L-Glutamine + 2-Oxoglutarate + NADPH + H+ (R00114, EC 1.4.1.13). Catalysed by glutamate synthase (NADPH) large chain: gltB_2; glutamate synthase (NADPH) small chain: gltB_1.
  CO2 => HCO3-. HCO3- + H+ <=> CO2 + H2O (R10092, EC 4.2.1.1). Catalysed by carbonic anhydrase: mtcA2_1 (Spb1_01970), cynT (Spb1_33440).

## Compounds on the reference map, across all species
Oxygen; CO2; Ammonia; L-Glutamate; Formate; L-Glutamine; Nitrite; Carbamoyl phosphate; Hydroxylamine; Nitrate; HCO3-; Formamide; Nitric oxide; Nitrogen; Nitrile; Nitrous oxide; Cyanate; Carbamate; Hydrazine; Nitroalkane

This pathway is Nitrogen metabolism - Planctopirus ephydatiae.
KEGG pathway peh00910
Class: Metabolism > Energy metabolism

The biological process of the nitrogen cycle is a complex interplay among many microorganisms catalyzing different reactions, where nitrogen is found in various oxidation states ranging from +5 in nitrate to -3 in ammonia. The core nitrogen cycle involves four reduction pathways and two oxidation pathways. Nitrogen fixation is the process of reducing atmospheric molecular nitrogen to ammonia, a biologically useful reduced form incorporated into amino acids and other vital compounds. The ability of fixing atmospheric nitrogen by the nitrogenase enzyme complex is present in restricted prokaryotes (diazotrophs). The other reduction pathways are assimilatory nitrate reduction and dissimilatory nitrate reduction both for conversion to ammonia, and denitrification. Denitrification is a respiration in which nitrate or nitrite is reduced as a terminal electron acceptor under low oxygen or anoxic conditions, producing gaseous nitrogen compounds (N2, NO and N2O) to the atmosphere. The two oxidation pathways are nitrification and anaerobic ammonium oxidation (anammox). Nitrification is the oxidation of ammonia (NH3) with oxygen into nitrite followed by the oxidation of nitrite into nitrate. The first step is performed by ammonia-oxidizing microorganisms (e.g., Nitrosomonas and Nitrosococcus) and the second step by nitrite-oxidizing microorganisms (e.g., Nitrobacter). Anammox is a biochemical process of oxidizing ammonium (NH4+) into dinitrogen gas (N2) using nitrite as an electron acceptor. It occurs in the anammoxosome, a membrane bound compartment inside the cytoplasm, of anammox bacteria (e.g., Planctomycetes).

## Related pathways
  Arginine biosynthesis; Alanine, aspartate and glutamate metabolism; Cyanoamino acid metabolism; Glyoxylate and dicarboxylate metabolism; Methane metabolism; Other carbon fixation pathways
